MapMan bin: Protein modification > glycosylation > N-linked glycosylation > paucimannosidic N-glycan formation > beta-N-acetylhexosaminidase (HEXO)
Species: Brassica napus
Database: MapMan bin assignment (PLAZA 5.0)
Identifier: 18.1.1.7.1
Parent bin: Protein modification > glycosylation > N-linked glycosylation > paucimannosidic N-glycan formation

Genes assigned to this bin (7):
- C08p51680
- C04p37050
- A07p32900
- C06p39120
- C01p14840
- A09p67370
- A04p04690
